DNA damage response > base excision repair (BER) > apurinic/apyrimidinic (AP) endonuclease activities
Lonicera japonica, MapMan bin assignment (PLAZA 5.0)

Identifier: 14.5.10
Parent bin: DNA damage response > base excision repair (BER)
Child terms with annotated genes: DNA damage response > base excision repair (BER) > apurinic/apyrimidinic (AP) endonuclease activities > AP-endonuclease (APE1) (1); DNA damage response > base excision repair (BER) > apurinic/apyrimidinic (AP) endonuclease activities > AP-endonuclease (APE2) (1); DNA damage response > base excision repair (BER) > apurinic/apyrimidinic (AP) endonuclease activities > AP-endonuclease (ARP) (1)

DNA damage response > base excision repair (BER) > apurinic/apyrimidinic (AP) endonuclease activities > AP-endonuclease (APE1) (1):
- Lj9A473T62

DNA damage response > base excision repair (BER) > apurinic/apyrimidinic (AP) endonuclease activities > AP-endonuclease (APE2) (1):
Lj2C469G1

DNA damage response > base excision repair (BER) > apurinic/apyrimidinic (AP) endonuclease activities > AP-endonuclease (ARP) (1):
- Lj2A390T38
